CTP biosynthesis via salvage pathway in Anaerosphaera aminiphila DSM 21120

Class: Pyrimidine metabolism. Proteins placed by automatic annotation (unreviewed entries).

Sub-pathway: CTP from cytidine
Step 1 of 3: uridine/cytidine kinase (EC 2.7.1.48). Genes: udk (SAMN02745245_00018, A0A1M5NP22)
  cytidine + ATP = CMP + ADP + H(+) [RHEA:24674]
  uridine + ATP = UMP + ADP + H(+) [RHEA:16825]
